Organism: Oryza glumaepatula

Inferred computationally, by protein orthology, from the curated rice pathway; names of forms and residue numbers follow that pathway's proteins.

Steps (the source gives no order):

1. Expression of ARF1
Outputs: OGLUM01G09880
Location: nucleoplasm

2. Expression of MKK4
Outputs: OGLUM02G36520
Location: nucleoplasm

3. Expression of MKK5
Outputs: OGLUM06G06090
Location: mitochondrial matrix

4. Expression of MPK3
Outputs: OGLUM03G13230
Location: nucleoplasm

5. Expression of MPK6
Outputs: OGLUM06G03690
Location: nucleoplasm
Activated by: IAA
Inhibited by: OGLUM06G05450
Where:
  IAA = indole-3-acetic acid

Members (6): OGLUM01G09880, OGLUM02G36520, OGLUM03G13230, OGLUM06G03690, OGLUM06G05450, OGLUM06G06090

Name of the pathway: Root elongation
Plant Reactome R-OGU-9675508

Parent pathway: Root structure development